L-histidine biosynthesis in Aspergillus violaceofuscus CBS 115571

Class: Amino-acid biosynthesis. Proteins placed by automatic annotation (unreviewed entries).

Sub-pathway: L-histidine from 5-phospho-alpha-D-ribose 1-diphosphate
Step 1 of 9: ATP phosphoribosyltransferase (EC 2.4.2.17). Genes: BO99DRAFT_401745 (A0A2V5HFK1)
  1-(5-phospho-beta-D-ribosyl)-ATP + diphosphate = 5-phospho-alpha-D-ribose 1-diphosphate + ATP [RHEA:18473]
Step 3 of 9: phosphoribosyl-AMP cyclohydrolase (EC 3.5.4.19); phosphoribosyl-ATP diphosphatase (EC 3.6.1.31); histidinol dehydrogenase (EC 1.1.1.23). Genes: BO99DRAFT_470861 (A0A2V5I3J0)
  1-(5-phospho-beta-D-ribosyl)-5'-AMP + H2O = 1-(5-phospho-beta-D-ribosyl)-5-[(5-phospho-beta-D-ribosylamino)methylideneamino]imidazole-4-carboxamide [RHEA:20049]
  1-(5-phospho-beta-D-ribosyl)-ATP + H2O = 1-(5-phospho-beta-D-ribosyl)-5'-AMP + diphosphate + H(+) [RHEA:22828]
  L-histidinol + 2 NAD(+) + H2O = L-histidine + 2 NADH + 3 H(+) [RHEA:20641]
Step 4 of 9: 1-(5-phosphoribosyl)-5-[(5-phosphoribosylamino)methylideneamino]imidazole-4-carboxamide isomerase (EC 5.3.1.16). Genes: BO99DRAFT_400277 (A0A2V5IQN4)
  1-(5-phospho-beta-D-ribosyl)-5-[(5-phospho-beta-D-ribosylamino)methylideneamino]imidazole-4-carboxamide = 5-[(5-phospho-1-deoxy-D-ribulos-1-ylimino)methylamino]-1-(5-phospho-beta-D-ribosyl)imidazole-4-carboxamide [RHEA:15469]
Step 5 of 9: imidazole glycerol-phosphate synthase (EC 4.3.2.10); glutaminase (EC 3.5.1.2). Genes: BO99DRAFT_402393 (A0A2V5IJ38)
  5-[(5-phospho-1-deoxy-D-ribulos-1-ylimino)methylamino]-1-(5-phospho-beta-D-ribosyl)imidazole-4-carboxamide + L-glutamine = D-erythro-1-(imidazol-4-yl)glycerol 3-phosphate + 5-amino-1-(5-phospho-beta-D-ribosyl)imidazole-4-carboxamide + L-glutamate + H(+) [RHEA:24793]
  L-glutamine + H2O = L-glutamate + NH4(+) [RHEA:15889]
Step 6 of 9: imidazoleglycerol-phosphate dehydratase (EC 4.2.1.19). Genes: BO99DRAFT_351646 (A0A2V5I430)
  D-erythro-1-(imidazol-4-yl)glycerol 3-phosphate = 3-(imidazol-4-yl)-2-oxopropyl phosphate + H2O [RHEA:11040]
Step 8 of 9: histidinol-phosphatase (EC 3.1.3.15). Genes: BO99DRAFT_374334 (A0A2V5HRS7)
  L-histidinol phosphate + H2O = L-histidinol + phosphate [RHEA:14465]
Step 9 of 9: histidinol dehydrogenase (EC 1.1.1.23). Genes: BO99DRAFT_384364 (A0A2V5HTD6)
  L-histidinol + 2 NAD(+) + H2O = L-histidine + 2 NADH + 3 H(+) [RHEA:20641]
